Transport, extracellular in Diplorickettsia massiliensis 20B
Subsystem of EMBL GEMs Diplorickettsia massiliensis 20B, a genome-scale metabolic model of Diplorickettsia massiliensis 20B. It holds 26 reactions and 4 genes.
The model file names no subsystems; reactions are grouped by the subsystem or pathway that their identifiers have in BiGG, VMH, KEGG or MetaCyc, so a group may be only a fragment of its pathway.

reaction | equation | compartment | EC | gene rule | PMID
ABUTt2r: 4 aminobutyrate reversible transport in via proton symport | 4-Aminobutanoate [extracellular space] + H+ [extracellular space] ⇌ 4-Aminobutanoate [cytosol] + H+ [cytosol] | several | - | - | -
ACACt2: Acetoacetate transport via proton symport | Acetoacetate [extracellular space] + H+ [extracellular space] ⇌ Acetoacetate [cytosol] + H+ [cytosol] | several | - | - | -
ACALDt: Acetaldehyde reversible transport | Acetaldehyde [extracellular space] ⇌ Acetaldehyde [cytosol] | several | - | none (spontaneous) | -
AKGt2r: 2 oxoglutarate reversible transport via symport | 2-Oxoglutarate [extracellular space] + H+ [extracellular space] ⇌ 2-Oxoglutarate [cytosol] + H+ [cytosol] | several | - | - | -
BUTt2r: Butyrate transport via proton symport, reversible | Butyrate (n-C4:0) [extracellular space] + H+ [extracellular space] ⇌ Butyrate (n-C4:0) [cytosol] + H+ [cytosol] | several | - | - | -
BZt: Benzoate transport (diffusion) | Benzoate [extracellular space] ⇌ Benzoate [cytosol] | several | - | none (spontaneous) | -
CO2t: CO2 transporter via diffusion | CO2 [extracellular space] ⇌ CO2 [cytosol] | several | - | none (spontaneous) | -
DAPabc: M-diaminopimelic acid ABC transport | ATP [cytosol] + H2O [cytosol] + Meso-2,6-Diaminoheptanedioate [extracellular space] → Meso-2,6-Diaminoheptanedioate [cytosol] + ADP [cytosol] + H+ [cytosol] + Phosphate [cytosol] | several | - | - | -
ETHAt: Ethanolamine transport via diffusion  extracellular | Ethanolamine [extracellular space] ⇌ Ethanolamine [cytosol] | several | - | - | -
FORt: Formate transport via diffusion | Formate [extracellular space] ⇌ Formate [cytosol] | several | - | - | -
GLYALDt: Glyceraldehyde facilitated diffusion | D-Glyceraldehyde [extracellular space] ⇌ D-Glyceraldehyde [cytosol] | several | - | - | -
GLYCLTt2r: Glycolate transport via proton symport, reversible | Glycolate [extracellular space] + H+ [extracellular space] ⇌ Glycolate [cytosol] + H+ [cytosol] | several | - | - | -
H2Ot: H2O transport via diffusion | H2O [extracellular space] ⇌ H2O [cytosol] | several | - | none (spontaneous) | -
H2St | Hydrogen sulfide [extracellular space] ⇌ Hydrogen sulfide [cytosol] | several | - | none (spontaneous) | -
IDONt2r: L-idonate transport via proton symport, reversible | H+ [extracellular space] + L-Idonate [extracellular space] ⇌ H+ [cytosol] + L-Idonate [cytosol] | several | 3.6.3 | - | -
MEOHt2: Methanol diffusion | Methanol [extracellular space] ⇌ Methanol [cytosol] | several | - | - | -
NH4t: Ammonia reversible transport | Ammonium [extracellular space] ⇌ Ammonium [cytosol] | several | - | none (spontaneous) | -
NMNP: NMN permease | NMN [extracellular space] → NMN [cytosol] | several | - | - | -
O2t: O2 transport  diffusion | O2 [extracellular space] ⇌ O2 [cytosol] | several | - | none (spontaneous) | -
OROATP: Orotic acid transport inout via proton symporter | H+ [extracellular space] + Orotate [extracellular space] → H+ [cytosol] + Orotate [cytosol] | several | - | - | -
PIt2r: Phosphate reversible transport via symport | H+ [extracellular space] + Phosphate [extracellular space] ⇌ H+ [cytosol] + Phosphate [cytosol] | several | - | WP_010598343.1 | -
PROt2r: L proline reversible transport via proton symport | H+ [extracellular space] + L-Proline [extracellular space] ⇌ H+ [cytosol] + L-Proline [cytosol] | several | - | WP_010598478.1 or WP_083827714.1 | -
PTRCORNt7: Putrescine/ornithine antiporter | Ornithine [cytosol] + Putrescine [extracellular space] ⇌ Putrescine [cytosol] + Ornithine [extracellular space] | several | - | WP_010598035.1 | -
SERt4: L-serine via sodium symport | Sodium [extracellular space] + L-Serine [extracellular space] → Sodium [cytosol] + L-Serine [cytosol] | several | - | - | -
SUCCt2r: Succinate transport via proton symport | H+ [extracellular space] + Succinate [extracellular space] ⇌ H+ [cytosol] + Succinate [cytosol] | several | - | - | -
UREAt: Urea transport via facilitate diffusion | Urea [extracellular space] ⇌ Urea [cytosol] | several | - | - | -